Pyridoxal 5'-phosphate salvage in Rosistilla oblonga

Class: Cofactor metabolism. Proteins placed by automatic annotation (unreviewed entries).

Sub-pathway: pyridoxal 5'-phosphate from pyridoxine 5'-phosphate
Step 1 of 1: pyridoxal 5'-phosphate synthase (EC 1.4.3.5). Genes: pdxH (Mal33_14070, A0A518IQS0)
  pyridoxine 5'-phosphate + O2 = pyridoxal 5'-phosphate + H2O2 [RHEA:15149]
  pyridoxamine 5'-phosphate + O2 + H2O = pyridoxal 5'-phosphate + H2O2 + NH4(+) [RHEA:15817]
